One subsystem of EMBL GEMs Hyphomonas atlantica 22II1 22F38, a genome-scale metabolic model of Hyphomonas atlantica 22II1 22F38: 21 reactions and 22 genes.
The model file names no subsystems; reactions are grouped by the subsystem or pathway that their identifiers have in BiGG, VMH, KEGG or MetaCyc, so a group may be only a fragment of its pathway.

reaction | equation | compartment | EC | gene rule | PMID
3-deoxy-D-arabino-heptulosonate 7-phosphate synthetase | D-Erythrose 4-phosphate + H2O + Phosphoenolpyruvate → 2-Dehydro-3-deoxy-D-arabino-heptonate 7-phosphate + Phosphate | cytosol | 2.5.1.54 | WP_035549582.1 | -
3-dehydroquinate synthase | 2-Dehydro-3-deoxy-D-arabino-heptonate 7-phosphate → 3-Dehydroquinate + Phosphate | cytosol | 4.2.3.4 | WP_051602533.1 | -
3-dehydroquinate dehydratase, irreversible | 3-Dehydroquinate → 3-Dehydroshikimate + H2O | cytosol | 4.2.1.10 | WP_035552210.1 or eno | -
Shikimate dehydrogenase | 3-Dehydroshikimate + H+ + NADPH ⇌ NADP+ + Shikimate | cytosol | 1.1.1.282 | WP_035549748.1 | -
Shikimate kinase | ATP + Shikimate → ADP + H+ + Shikimate 5-phosphate | cytosol | 2.7.1.71 | WP_035549630.1 | -
3-phosphoshikimate 1-carboxyvinyltransferase | Phosphoenolpyruvate + Shikimate 5-phosphate ⇌ 5-O-(1-Carboxyvinyl)-3-phosphoshikimate + Phosphate | cytosol | 2.5.1.19 | WP_035547975.1 | -
Chorismate synthase | 5-O-(1-Carboxyvinyl)-3-phosphoshikimate → Chorismate + Phosphate | cytosol | 4.2.3.5 | WP_035546598.1 | -
Anthranilate synthase | Chorismate + L-Glutamine → Anthranilate + L-Glutamate + H+ + Pyruvate | cytosol | 4.1.3.27 | WP_035553566.1 or (WP_035553563.1 and WP_035553566.1) | -
Anthranilate phosphoribosyltransferase | Anthranilate + 5-Phospho-alpha-D-ribose 1-diphosphate → Diphosphate + N-(5-Phospho-D-ribosyl)anthranilate | cytosol | 2.4.2.18 | WP_035553566.1 or WP_035553995.1 | -
Phosphoribosylanthranilate isomerase (irreversible) | N-(5-Phospho-D-ribosyl)anthranilate → 1-(2-Carboxyphenylamino)-1-deoxy-D-ribulose 5-phosphate | cytosol | 5.3.1.24 | WP_035549250.1 | -
Indole-3-glycerol-phosphate synthase | 1-(2-Carboxyphenylamino)-1-deoxy-D-ribulose 5-phosphate + H+ → C'-(3-Indolyl)-glycerol 3-phosphate + CO2 + H2O | cytosol | 4.1.1.48 | WP_035553570.1 | -
Tryptophan synthase (indoleglycerol phosphate) | C'-(3-Indolyl)-glycerol 3-phosphate + L-Serine → Glyceraldehyde 3-phosphate + H2O + L-Tryptophan | cytosol | 4.2.1.20 | trpA and trpB | -
Tryptophanase (L-tryptophan) | H2O + L-Tryptophan ⇌ Indole + Ammonium + Pyruvate | cytosol | 4.1.99.1 | WP_035551189.1 | -
Tryptophan synthase (indole) | Indole + L-Serine → H2O + L-Tryptophan | cytosol | 4.2.1.20 | trpB | -
Tryptophan synthase (indoleglycerol phosphate) | C'-(3-Indolyl)-glycerol 3-phosphate → Glyceraldehyde 3-phosphate + Indole | cytosol | 4.2.1.20 | trpA | -
Phenylalanine transaminase | 2-Oxoglutarate + L-Phenylalanine ⇌ L-Glutamate + Phenylpyruvate | cytosol | 2.6.1.9 | WP_035551075.1 or WP_035552380.1 or ACXAH5_RS09690 or WP_051602622.1 | -
Tyrosine transaminase | 2-Oxoglutarate + L-Tyrosine ⇌ 3-(4-Hydroxyphenyl)pyruvate + L-Glutamate | cytosol | 2.6.1.1, 2.6.1.5, 2.6.1.57 | WP_035551075.1 or WP_035552380.1 or WP_051602622.1 | -
Indolepyruvate ferredoxin oxidoreductase (phenylpyvurate) | CoA + Phenylpyruvate + Ferredoxin (oxidized form 4:2) ⇌ CO2 + H+ + Phenylacetyl-CoA + Ferredoxin (reduced form 4:2) | cytosol | - | - | -
Chorismate mutase | Chorismate → Prephenate | cytosol | 5.4.99.5 | ACXAH5_RS07975 | -
Prephenate dehydrogenase | NAD+ + Prephenate → 3-(4-Hydroxyphenyl)pyruvate + CO2 + NADH | cytosol | 1.3.1.12 | WP_035547975.1 or ACXAH5_RS07975 | -
Prephenate dehydratase | H+ + Prephenate → CO2 + H2O + Phenylpyruvate | cytosol | 4.2.1.91 | ACXAH5_RS07975 or WP_035550898.1 | -

Subsystem: Tyrosine, Tryptophan, and Phenylalanine Metabolism